# Redox homeostasis > enzymatic reactive oxygen scavenging > superoxide dismutase activities > copper chaperone (CCS)

Organism: Solanum tuberosum
Source: MapMan bin assignment (PLAZA 5.0)

Genes assigned to this bin (1):
- LOC102598129 (copper chaperone for superoxide dismutase, chloroplastic/cytosolic)

Identifier: 10.2.1.4
Parent bin: Redox homeostasis > enzymatic reactive oxygen scavenging > superoxide dismutase activities
